Fatty acid biosynthesis in Rippkaea orientalis PCC 8801

Class: Lipid metabolism. Proteins placed by automatic annotation (unreviewed entries).

Member: beta-ketoacyl-[acyl-carrier-protein] synthase III (EC 2.3.1.180); branched-chain beta-ketoacyl-[acyl-carrier-protein] synthase (EC 2.3.1.300). Genes: fabH (PCC8801_1805, B7JX02)
  malonyl-[ACP] + acetyl-CoA + H(+) = 3-oxobutanoyl-[ACP] + CO2 + CoA [RHEA:12080]
  2-methylpropanoyl-CoA + malonyl-[ACP] + H(+) = 4-methyl-3-oxopentanoyl-[ACP] + CO2 + CoA [RHEA:42268]
  3-methylbutanoyl-CoA + malonyl-[ACP] + H(+) = 5-methyl-3-oxohexanoyl-[ACP] + CO2 + CoA [RHEA:42272]
  (2S)-2-methylbutanoyl-CoA + malonyl-[ACP] + H(+) = (4S)-4-methyl-3-oxohexanoyl-[ACP] + CO2 + CoA [RHEA:42276]
Member: 3-oxoacyl-[acyl-carrier-protein] reductase (EC 1.1.1.100). Genes: PCC8801_4265 (B7K6D5)
  a (3R)-hydroxyacyl-[ACP] + NADP(+) = a 3-oxoacyl-[ACP] + NADPH + H(+) [RHEA:17397]
Member: beta-ketoacyl-[acyl-carrier-protein] synthase I (EC 2.3.1.41); beta-ketoacyl-[acyl-carrier-protein] synthase II (EC 2.3.1.179). Genes: PCC8801_3248 (B7JYB9)
  a fatty acyl-[ACP] + malonyl-[ACP] + H(+) = a 3-oxoacyl-[ACP] + holo-[ACP] + CO2 [RHEA:22836]
  (9Z)-hexadecenoyl-[ACP] + malonyl-[ACP] + H(+) = 3-oxo-(11Z)-octadecenoyl-[ACP] + holo-[ACP] + CO2 [RHEA:55040]
Other members. Genes: PCC8801_0548 (B7JVR8), acpP (PCC8801_3247, B7JYB8)
